AGORA2 Bacillus timonensis 10403023: Aminosugar metabolism
Organism: Bacillus timonensis 10403023
13 reactions and 28 genes.

1. Hexosaminidase (AHEXASE3), EC 3.2.1.52
   N,N-diacetylchitobiose + H2O <-> 2 N-acetyl-D-glucosamine  (cytosol)
   Genes: g.23344.CDS.2451 or g.23344.CDS.2974

2. N-acetylmannosamine 6-phosphate epimerase (AMANAPEr), EC 5.1.3.9
   N-acetyl-D-mannosamine 6-phosphate(2-) <-> N-acetyl-D-glucosamine 6-phosphate(2-)  (cytosol)
   Genes: g.23344.CDS.906

3. Phosphoacetylglucosamine Mutase (ACGAMPM), EC 5.4.2.3
   N-acetyl-D-glucosamine 6-phosphate(2-) <-> N-Acetyl-D-glucosamine 1-phosphate  (cytosol)
   Genes: g.23344.CDS.4112

4. UDP-N-Acetylglucosamine Diphosphorylase (UAGDP), EC 2.7.7.23
   N-Acetyl-D-glucosamine 1-phosphate + H+ + UTP -> Diphosphate + UDP-N-acetyl-alpha-D-glucosamine(2-)  (cytosol)
   Genes: (g.23344.CDS.4597 and g.23344.CDS.4597) or g.23344.CDS.622

5. UDP-N-acetylglucosamine 2-epimerase (UAG2E), EC 5.1.3.14
   UDP-N-acetyl-alpha-D-glucosamine(2-) <-> UDP-N-acetyl-D-mannosamine  (cytosol)
   Genes: g.23344.CDS.2729

6. beta-1,4-N-acetylmannosaminyltransferase (UACMAMAT), EC 2.4.1.187
   UDP-N-acetyl-D-mannosamine + Undecaprenyl diphospho N-acetyl-glucosamine <-> N-Acetyl-beta-D-mannosaminyl-1,4-N-acetyl-D- glucosaminyldiphosphoundecaprenol + H+ + UDP  (cytosol)
   Genes: g.23344.CDS.2656

7. UDP-N-acetyl-D-glucosamine 2-epimerase (Hydrolysis) (UAG2EMA), EC 3.2.1.183, 5.1.3.14, 5.1.3.7
   H2O + UDP-N-acetyl-alpha-D-glucosamine(2-) <-> N-acetyl-D-mannosamine + H+ + UDP  (cytosol)
   Genes: g.23344.CDS.2729

8. UDP-N-Acetylglucosamine 4-Epimerase (UAG4E), EC 5.1.3.7
   UDP-N-acetyl-alpha-D-glucosamine(2-) <-> UDP-N-acetyl-D-galactosamine(2-)  (cytosol)
   Genes: g.23344.CDS.1372 or g.23344.CDS.3176 or g.23344.CDS.2645 or g.23344.CDS.4338 or g.23344.CDS.2554 or g.23344.CDS.2902

9. UDP-N-acetylglucosamine 1-carboxyvinyltransferase (EC 2.5.1.7) (UAGCVT_r)
   Phosphoenolpyruvate + UDP-N-acetyl-alpha-D-glucosamine(2-) <-> phosphate + UDP-N-acetyl-3-O-(1-carboxyvinyl)-D-glucosamine  (cytosol)
   Genes: g.23344.CDS.2104 or g.23344.CDS.2620

10. N-Acetylglucosamine-6-Phosphate Deacetylase (AGDC), EC 3.5.1.25
   N-acetyl-D-glucosamine 6-phosphate(2-) + H2O -> Acetate + D-Glucosamine 6-phosphate  (cytosol)
   Genes: g.23344.CDS.4122 or g.23344.CDS.231 or g.23344.CDS.303

11. Glucosamine-6-Phosphate Deaminase (G6PDA), EC 3.5.99.6
   D-Glucosamine 6-phosphate + H2O -> D-Fructose 6-phosphate + Ammonium  (cytosol)
   Genes: g.23344.CDS.4589 or g.23344.CDS.812

12. Glutamine-Fructose-6-Phosphate Transaminase (GF6PTA), EC 2.6.1.16
   D-Fructose 6-phosphate + L-glutamine -> D-Glucosamine 6-phosphate + L-glutamate  (cytosol)
   Genes: g.23344.CDS.323 or g.23344.CDS.2611 or g.23344.CDS.4530 or g.23344.CDS.4598 or g.23344.CDS.4486 or g.23344.CDS.447

13. CDPglucose 4,6-hydro-lyase (CDPGHL), EC 4.2.1.45
   CDPglucose -> CDP-4-dehydro-6-deoxy-D-glucose + H2O  (cytosol)
   Genes: g.23344.CDS.77